Pathway: Homologous recombination - Mixta intestinalis
KEGG pathway mint03440
Organism: Mixta intestinalis (Prokaryotes > Bacteria > Enterobacteria > Mixta)
Projected from a reference pathway through KEGG orthologs, so not all of it need apply to this organism.
Class: Genetic Information Processing > Replication and repair

Genes:
- recJ (C7M51_02605): Single-stranded-DNA-specific exonuclease RecJ [K07462; EC 3.1.-.-]
- ssb_1 (C7M51_02969): Single-stranded DNA-binding protein [K03111]
- ssb (C7M51_04406): Single-stranded DNA-binding protein [K03111]
- ssb_2 (C7M51_03072): Single-stranded DNA-binding protein [K03111]
- recF (C7M51_03511): DNA replication and repair protein RecF [K03629]
- recO (C7M51_02386): DNA repair protein RecO [K03584]
- recR (C7M51_00436): Recombination protein RecR [K06187]
- recA (C7M51_02513): Protein RecA [K03553]
- polA (C7M51_03442): DNA polymerase I [K02335; EC 2.7.7.7]
- ruvA (C7M51_01639): Holliday junction ATP-dependent DNA helicase RuvA [K03550]
- ruvB (C7M51_01638): Holliday junction ATP-dependent DNA helicase RuvB [K03551; EC 5.6.2.4]
- ruvC (C7M51_01640): Crossover junction endodeoxyribonuclease RuvC [K01159; EC 3.1.21.10]
- recG (C7M51_03426): ATP-dependent DNA helicase RecG [K03655; EC 5.6.2.4]
- recB (C7M51_02575): RecBCD enzyme subunit RecB [K03582; EC 3.1.11.5]
- recC (C7M51_02577): RecBCD enzyme subunit RecC [K03583; EC 3.1.11.5]
- recD (C7M51_02574): RecBCD enzyme subunit RecD [K03581; EC 3.1.11.5]
- dnaE (C7M51_00145): DNA polymerase III subunit alpha [K02337; EC 2.7.7.7]
- dnaN (C7M51_03510): DNA polymerase III subunit beta [K02338; EC 2.7.7.7]
- dnaX (C7M51_00434): DNA polymerase III subunit tau [K02343; EC 2.7.7.7]
- holA (C7M51_00516): DNA polymerase III subunit delta [K02340; EC 2.7.7.7]
- holB (C7M51_00913): DNA polymerase III subunit delta' [K02341; EC 2.7.7.7]
- dnaQ (C7M51_00173): DNA polymerase III subunit epsilon [K02342; EC 2.7.7.7]
- holE (C7M51_01619): DNA polymerase III subunit theta [K02345; EC 2.7.7.7]
- holC (C7M51_04093): DNA polymerase III subunit chi [K02339; EC 2.7.7.7]
- holD (C7M51_04247): DNA polymerase III subunit psi [K02344; EC 2.7.7.7]
- priA (C7M51_03267): Primosomal protein N' [K04066; EC 5.6.2.4]
- priB (C7M51_02875): Primosomal replication protein N [K02686]
- dnaT (C7M51_03535): Primosomal protein 1 [K02317]
